A KEGG organism pathway
Organism: Spirosoma sp. KCTC 42546 (Prokaryotes > Bacteria > Bacteroidota > Spirosoma)
Derived from the reference map by orthology, which does not show that the pathway is active here.
Only part of this genome's gene assignments is listed here.

[Reaction sequence 1]
Step 1: L-Aspartate => Iminoaspartate. L-Aspartate + Oxygen <=> Iminoaspartate + Hydrogen peroxide (R00481, EC 1.4.3.16). Catalysed by L-aspartate oxidase: nadB (EXU85_00200).
Step 2: Iminoaspartate => Quinolinate. Quinolinate + 2 H2O + Orthophosphate <=> Iminoaspartate + Glycerone phosphate (R04292, EC 2.5.1.72). Catalysed by quinolinate synthase: nadA (EXU85_00215).
Step 3: Quinolinate => Nicotinate D-ribonucleotide. Nicotinate D-ribonucleotide + Diphosphate + CO2 <=> Quinolinate + 5-Phospho-alpha-D-ribose 1-diphosphate (R03348, EC 2.4.2.19). Catalysed by nicotinate-nucleotide pyrophosphorylase (carboxylating): nadC (EXU85_00045).
Step 4: Nicotinate D-ribonucleotide <=> Deamino-NAD+. ATP + Nicotinate D-ribonucleotide <=> Diphosphate + Deamino-NAD+ (R03005, EC 2.7.7.1, 2.7.7.18). Catalysed by nicotinate-nucleotide adenylyltransferase: EXU85_34570; HTH-type transcriptional regulator, transcriptional repressor of NAD biosynthesis genes: EXU85_02280.
Step 5: Deamino-NAD+ => NAD+. ATP + Deamino-NAD+ + L-Glutamine + H2O <=> AMP + Diphosphate + NAD+ + L-Glutamate (R00257, EC 6.3.5.1). Catalysed by NAD+ synthase (glutamine-hydrolysing): EXU85_09095.

[Further reactions]
Succinate semialdehyde => Succinate. Succinate semialdehyde + NAD+ + H2O <=> Succinate + NADH + H+ (R00713, EC 1.2.1.16). Catalysed by succinate-semialdehyde dehydrogenase / glutarate-semialdehyde dehydrogenase: EXU85_34430.
Succinate semialdehyde => Succinate. Succinate semialdehyde + NADP+ + H2O <=> Succinate + NADPH + H+ (R00714, EC 1.2.1.16, 1.2.1.79). Catalysed by succinate-semialdehyde dehydrogenase / glutarate-semialdehyde dehydrogenase: EXU85_34430.
Nicotinate D-ribonucleotide <=> Nicotinate. Nicotinate D-ribonucleotide + Diphosphate + ADP + Orthophosphate <=> Nicotinate + 5-Phospho-alpha-D-ribose 1-diphosphate + ATP + H2O + H+ (R01724, EC 6.3.4.21). Catalysed by nicotinate phosphoribosyltransferase: EXU85_08755.
Nicotinate D-ribonucleotide => Nicotinate D-ribonucleoside. Nicotinate D-ribonucleotide + H2O <=> Nicotinate D-ribonucleoside + Orthophosphate (R03346, EC 3.1.3.5). Catalysed by 5'-nucleotidase: EXU85_11580, EXU85_27290; 5'/3'-nucleotidase: surE (EXU85_20870).
Nicotinate D-ribonucleoside <=> Nicotinate. Nicotinate D-ribonucleoside + Orthophosphate <=> Nicotinate + alpha-D-Ribose 1-phosphate + H+ (R02295, EC 2.4.2.1). Catalysed by purine-nucleoside phosphorylase: EXU85_23490.
Nicotinamide => Nicotinate. Nicotinamide + H2O <=> Nicotinate + Ammonia (R01268, EC 3.5.1.19). Catalysed by nicotinamidase/pyrazinamidase: EXU85_34200.
Nicotinamide D-ribonucleotide <=> NAD+. ATP + Nicotinamide D-ribonucleotide <=> Diphosphate + NAD+ (R00137, EC 2.7.7.1, 2.7.7.18). Catalysed by nicotinate-nucleotide adenylyltransferase: EXU85_34570; HTH-type transcriptional regulator, transcriptional repressor of NAD biosynthesis genes: EXU85_02280.
NAD+ => NADP+. ATP + NAD+ <=> ADP + NADP+ (R00104, EC 2.7.1.23). Catalysed by NAD+ kinase: EXU85_09210.
NAD+ => Nicotinamide. NAD+ + Histone N6-acetyl-L-lysine + H2O <=> Nicotinamide + Histone-L-lysine + O-Acetyl-ADP-ribose + H+ (R10633, EC 2.3.1.286). Catalysed by NAD-dependent protein deacetylase/lipoamidase: EXU85_15915.
NAD+ => Nicotinamide. NAD+ + Protein N6-acetyl-L-lysine + H2O <=> Nicotinamide + Protein lysine + O-Acetyl-ADP-ribose + H+ (R10634, EC 2.3.1.286). Catalysed by NAD-dependent protein deacetylase/lipoamidase: EXU85_15915.
Nicotinamide D-ribonucleotide => Nicotinamide-beta-riboside. Nicotinamide D-ribonucleotide + H2O <=> Nicotinamide-beta-riboside + Orthophosphate (R02323, EC 3.1.3.5). Catalysed by 5'-nucleotidase: EXU85_11580, EXU85_27290; 5'/3'-nucleotidase: surE.
Nicotinamide-beta-riboside <=> Nicotinamide. Nicotinamide-beta-riboside + Orthophosphate <=> Nicotinamide + alpha-D-Ribose 1-phosphate (R02294, EC 2.4.2.1). Catalysed by purine-nucleoside phosphorylase: EXU85_23490.
Nicotinamide-beta-riboside => Nicotinamide D-ribonucleotide. ATP + Nicotinamide-beta-riboside <=> ADP + Nicotinamide D-ribonucleotide (R02324, EC 2.7.1.22). Catalysed by HTH-type transcriptional regulator, transcriptional repressor of NAD biosynthesis genes: EXU85_02280.

Name of this pathway: Nicotinate and nicotinamide metabolism - Spirosoma sp. KCTC 42546
KEGG pathway spik00760
Class: Metabolism > Metabolism of cofactors and vitamins

[Modules complete in this genome]
NAD biosynthesis, aspartate => quinolinate => NAD (M00115)
